# Histidine metabolism - Mangrovibacter phragmitis
KEGG pathway mphg00340
Organism: Mangrovibacter phragmitis (Prokaryotes > Bacteria > Enterobacteria > Mangrovibacter)
Projected from a reference pathway through KEGG orthologs, so not all of it need apply to this organism.
Class: Metabolism > Amino acid metabolism

Histidine biosynthesis, PRPP => histidine (module M00026, complete in this genome):
1. 5-Phospho-alpha-D-ribose 1-diphosphate <=> 1-(5-Phospho-D-ribosyl)-ATP. 1-(5-Phospho-D-ribosyl)-ATP + Diphosphate <=> ATP + 5-Phospho-alpha-D-ribose 1-diphosphate (R01071, EC 2.4.2.17). Catalysed by ATP phosphoribosyltransferase: hisG (MPHASIOC01_000670).
2. 1-(5-Phospho-D-ribosyl)-ATP => Phosphoribosyl-AMP. 1-(5-Phospho-D-ribosyl)-ATP + H2O <=> Phosphoribosyl-AMP + Diphosphate (R04035, EC 3.6.1.31). Catalysed by phosphoribosyl-AMP cyclohydrolase / phosphoribosyl-ATP pyrophosphohydrolase: hisIE (MPHASIOC01_000663).
3. Phosphoribosyl-AMP => 5-(5-Phospho-D-ribosylaminoformimino)-1-(5-phosphoribosyl)-imidazole-4-carboxamide. Phosphoribosyl-AMP + H2O <=> 5-(5-Phospho-D-ribosylaminoformimino)-1-(5-phosphoribosyl)-imidazole-4-carboxamide (R04037, EC 3.5.4.19). Catalysed by phosphoribosyl-AMP cyclohydrolase / phosphoribosyl-ATP pyrophosphohydrolase: hisIE.
4. 5-(5-Phospho-D-ribosylaminoformimino)-1-(5-phosphoribosyl)-imidazole-4-carboxamide <=> N-(5'-Phospho-D-1'-ribulosylformimino)-5-amino-1-(5''-phospho-D-ribosyl)-4-imidazolecarboxamide (R04640, EC 5.3.1.16). Catalysed by phosphoribosylformimino-5-aminoimidazole carboxamide ribotide isomerase: hisA (MPHASIOC01_000665).
5. N-(5'-Phospho-D-1'-ribulosylformimino)-5-amino-1-(5''-phospho-D-ribosyl)-4-imidazolecarboxamide => D-erythro-1-(Imidazol-4-yl)glycerol 3-phosphate. N-(5'-Phospho-D-1'-ribulosylformimino)-5-amino-1-(5''-phospho-D-ribosyl)-4-imidazolecarboxamide + L-Glutamine <=> D-erythro-1-(Imidazol-4-yl)glycerol 3-phosphate + 1-(5'-Phosphoribosyl)-5-amino-4-imidazolecarboxamide + L-Glutamate (R04558, EC 4.3.2.10). Catalysed by imidazole glycerol-phosphate synthase subunit HisF: hisF (MPHASIOC01_000664); imidazole glycerol-phosphate synthase subunit HisH: hisH (MPHASIOC01_000666).
6. D-erythro-1-(Imidazol-4-yl)glycerol 3-phosphate => 3-(Imidazol-4-yl)-2-oxopropyl phosphate. D-erythro-1-(Imidazol-4-yl)glycerol 3-phosphate <=> 3-(Imidazol-4-yl)-2-oxopropyl phosphate + H2O (R03457, EC 4.2.1.19). Catalysed by imidazoleglycerol-phosphate dehydratase / histidinol-phosphatase: hisB (MPHASIOC01_000667).
7. 3-(Imidazol-4-yl)-2-oxopropyl phosphate <=> L-Histidinol phosphate. L-Histidinol phosphate + 2-Oxoglutarate <=> 3-(Imidazol-4-yl)-2-oxopropyl phosphate + L-Glutamate (R03243, EC 2.6.1.9). Catalysed by histidinol-phosphate aminotransferase: hisC (MPHASIOC01_000668).
8. L-Histidinol phosphate => L-Histidinol. L-Histidinol phosphate + H2O <=> L-Histidinol + Orthophosphate (R03013, EC 3.1.3.15). Catalysed by imidazoleglycerol-phosphate dehydratase / histidinol-phosphatase: hisB; histidinol-phosphatase: hisN (MPHASIOC01_004020).
9. L-Histidinol => L-Histidinal. L-Histidinol + NAD+ <=> L-Histidinal + NADH + H+ (R03012, EC 1.1.1.23). Catalysed by histidinol dehydrogenase: hisD (MPHASIOC01_000669).
10. L-Histidinal => L-Histidine. L-Histidinal + H2O + NAD+ <=> L-Histidine + NADH + H+ (R01163, EC 1.1.1.23). Catalysed by histidinol dehydrogenase: hisD.

Histidine degradation, histidine => N-formiminoglutamate => glutamate (module M00045, complete in this genome):
1. L-Histidine => Urocanate. L-Histidine <=> Urocanate + Ammonia (R01168, EC 4.3.1.3). Catalysed by histidine ammonia-lyase: hutH (MPHASIOC01_002230), hutH (MPHASIOC01_002379).
2. Urocanate => 4-Imidazolone-5-propanoate. 4-Imidazolone-5-propanoate <=> Urocanate + H2O (R02914, EC 4.2.1.49). Catalysed by urocanate hydratase: MPHASIOC01_002240.
3. 4-Imidazolone-5-propanoate => N-Formimino-L-glutamate. 4-Imidazolone-5-propanoate + H2O <=> N-Formimino-L-glutamate (R02288, EC 3.5.2.7). Catalysed by imidazolonepropionase: hutI (MPHASIOC01_002236).
4. N-Formimino-L-glutamate => N-Formyl-L-glutamate. N-Formimino-L-glutamate + H2O <=> N-Formyl-L-glutamate + Ammonia (R02286, EC 3.5.3.13). Catalysed by formimidoylglutamate deiminase: MPHASIOC01_002237.
5. N-Formyl-L-glutamate => L-Glutamate. N-Formyl-L-glutamate + H2O <=> Formate + L-Glutamate (R00525, EC 3.5.1.68). Catalysed by N-formylglutamate deformylase: hutG (MPHASIOC01_002235).

Modules complete in this genome:
  Histidine biosynthesis, PRPP => histidine (M00026)
  Histidine degradation, histidine => N-formiminoglutamate => glutamate (M00045)
